AMP biosynthesis via salvage pathway in Rhodovastum atsumiense

Class: Purine metabolism. Proteins placed by automatic annotation (unreviewed entries).

Sub-pathway: AMP from ADP
Step 1 of 1: adenylate kinase (EC 2.7.4.3). Genes: adk (F1189_10620, A0A5M6IYA8)
  AMP + ATP = 2 ADP [RHEA:12973]

Sub-pathway: AMP from adenine
Step 1 of 1: adenine phosphoribosyltransferase (EC 2.4.2.7). Genes: apt (F1189_09810, A0A5M6IVV9)
  AMP + diphosphate = 5-phospho-alpha-D-ribose 1-diphosphate + adenine [RHEA:16609]
